# GlycosylTransferase family GT45

CAZy family.
Known Activities: α-N-acteylglucosaminyltransferase (EC 2.4.1.-)
Mechanism: retaining

Characterized enzymes:
testosteronan synthase (bifunctional; CtTS), EC 2.4.1.224 - Comamonas testosteroni KF-1; GenBank ZP_03542636.1; UniProt B7X5D0
UDP-GlcNAc: α-N-acetylglucosaminyltransferase (KfiA), EC 2.4.1.- - Escherichia coli K5; GenBank CAA54711.1; UniProt Q47332; PDB 5Z8B
heparosan synthase A (HssA;PmHS1), EC 2.4.1.224 - Pasteurella multocida P4058 (TYPE D); GenBank AAL84705.1; UniProt Q8RP78
heparosan synthase A (HssA;PmHS1), EC 2.4.1.224 - Pasteurella multocida P5695 (TYPE D); GenBank AAL84702.1; UniProt Q8RP92
heparosan synthase (HssB;PglA;PmHS2;PM0414), EC 2.4.1.224 - Pasteurella multocida subsp. multocida str. Pm70; GenBank AAK02498.1; UniProt Q5SGE1, Q9CNL4; PDB 8VH7, 8VH8, 8VIW